Carbon fixation in photosynthetic organisms - Pseudorhizobium banfieldiae
KEGG pathway rht00710
Organism: Pseudorhizobium banfieldiae (Prokaryotes > Bacteria > Alphaproteobacteria > Pseudorhizobium)
Derived from the reference map by orthology, which does not show that the pathway is active here.
Class: Metabolism > Energy metabolism

Reductive pentose phosphate cycle (Calvin cycle) (module M00165, complete in this genome)
1) CO2 + D-Ribulose 1,5-bisphosphate => 3-Phospho-D-glycerate. D-Ribulose 1,5-bisphosphate + CO2 + H2O <=> 2 3-Phospho-D-glycerate (R00024, EC 4.1.1.39). Catalysed by ribulose-bisphosphate carboxylase large chain: cbbL (NT26_0670); ribulose-bisphosphate carboxylase small chain: cbbS (NT26_0669).
2) 3-Phospho-D-glycerate => 3-Phospho-D-glyceroyl phosphate. ATP + 3-Phospho-D-glycerate <=> ADP + 3-Phospho-D-glyceroyl phosphate (R01512, EC 2.7.2.3). Catalysed by phosphoglycerate kinase: cbbK (NT26_2687).
3) 3-Phospho-D-glyceroyl phosphate => D-Glyceraldehyde 3-phosphate. D-Glyceraldehyde 3-phosphate + Orthophosphate + NAD+ <=> 3-Phospho-D-glyceroyl phosphate + NADH + H+ (R01061, EC 1.2.1.12). Catalysed by glyceraldehyde 3-phosphate dehydrogenase (phosphorylating): cbbG (NT26_2685).
4) D-Glyceraldehyde 3-phosphate <=> Glycerone phosphate (R01015, EC 5.3.1.1). Catalysed by triosephosphate isomerase (TIM): tpiA (NT26_1764).
5) D-Glyceraldehyde 3-phosphate + Glycerone phosphate => D-Fructose 1,6-bisphosphate. D-Fructose 1,6-bisphosphate <=> Glycerone phosphate + D-Glyceraldehyde 3-phosphate (R01068, EC 4.1.2.13). Catalysed by fructose-bisphosphate aldolase, class I: NT26_2688; fructose-bisphosphate aldolase, class II: cbbA (NT26_0671).
6) D-Fructose 1,6-bisphosphate => D-Fructose 6-phosphate. D-Fructose 1,6-bisphosphate + H2O <=> D-Fructose 6-phosphate + Orthophosphate (R00762, EC 3.1.3.11). Catalysed by fructose-1,6-bisphosphatase I: fbp (NT26_0674).
7) D-Fructose 6-phosphate + D-Glyceraldehyde 3-phosphate <=> D-Erythrose 4-phosphate + D-Xylulose 5-phosphate (R01067, EC 2.2.1.1). Catalysed by transketolase: cbbT (NT26_0672), cbbT (NT26_2684).
8) D-Erythrose 4-phosphate + Glycerone phosphate => Sedoheptulose 1,7-bisphosphate. Sedoheptulose 1,7-bisphosphate <=> Glycerone phosphate + D-Erythrose 4-phosphate (R01829, EC 4.1.2.13). Catalysed by fructose-bisphosphate aldolase, class I: NT26_2688; fructose-bisphosphate aldolase, class II: cbbA.
9) From the product of step 7: D-Erythrose 4-phosphate + D-Fructose 6-phosphate => Sedoheptulose 7-phosphate + D-Glyceraldehyde 3-phosphate. Sedoheptulose 7-phosphate + D-Glyceraldehyde 3-phosphate <=> D-Erythrose 4-phosphate + D-Fructose 6-phosphate (R08575, EC 2.2.1.2). Catalysed by transaldolase: tal (NT26_2837).
10) From the product of step 8: Sedoheptulose 1,7-bisphosphate => Sedoheptulose 7-phosphate. Reaction R01845. No gene is listed for this step.
11) Sedoheptulose 7-phosphate + D-Glyceraldehyde 3-phosphate <=> D-Ribose 5-phosphate + D-Xylulose 5-phosphate (R01641, EC 2.2.1.1). Catalysed by transketolase: cbbT.
12) D-Ribose 5-phosphate <=> D-Ribulose 5-phosphate (R01056, EC 5.3.1.6). Catalysed by ribose 5-phosphate isomerase A: rpiA (NT26_1908).
13) From the product of step 11: D-Xylulose 5-phosphate => D-Ribulose 5-phosphate. D-Ribulose 5-phosphate <=> D-Xylulose 5-phosphate (R01529, EC 5.1.3.1). Catalysed by ribulose-phosphate 3-epimerase: cbbE (NT26_0667), cbbE (NT26_1874).
14) D-Ribulose 5-phosphate => D-Ribulose 1,5-bisphosphate. ATP + D-Ribulose 5-phosphate <=> ADP + D-Ribulose 1,5-bisphosphate (R01523, EC 2.7.1.19). Catalysed by phosphoribulokinase: cbbP (NT26_0673).

CAM (Crassulacean acid metabolism), light (module M00169, complete in this genome)
1) (S)-Malate <=> Pyruvate + CO2. (S)-Malate + NADP+ <=> Pyruvate + CO2 + NADPH + H+ (R00216, EC 1.1.1.40). Catalysed by malate dehydrogenase (oxaloacetate-decarboxylating)(NADP+): tme (NT26_0015), dme (NT26_1709).
2) Pyruvate => Phosphoenolpyruvate. ATP + Pyruvate + Orthophosphate <=> AMP + Phosphoenolpyruvate + Diphosphate (R00206, EC 2.7.9.1). Catalysed by pyruvate, orthophosphate dikinase: ppdK (NT26_0547).

Further reactions
- Oxaloacetate => (S)-Malate. (S)-Malate + NAD+ <=> Oxaloacetate + NADH + H+ (R00342, EC 1.1.1.37). Catalysed by malate dehydrogenase: mdh (NT26_3492).
- Oxaloacetate => Phosphoenolpyruvate. ATP + Oxaloacetate <=> ADP + Phosphoenolpyruvate + CO2 (R00341, EC 4.1.1.49). Catalysed by phosphoenolpyruvate carboxykinase (ATP): pckA (NT26_3866).

Modules complete in this genome
- Reductive pentose phosphate cycle (Calvin cycle) (M00165)
- CAM (Crassulacean acid metabolism), light (M00169)
